RNA processing > RNA modification > tRNA maturation > tRNA acetylation
Solanum lycopersicum, MapMan bin assignment (MapMan store resource 539)

Identifier: 16.2.4.11
Parent bin: RNA processing > RNA modification > tRNA maturation
Child terms with annotated genes: RNA processing > RNA modification > tRNA maturation > tRNA acetylation > tRNA cytidine acetyltransferase (1); RNA processing > RNA modification > tRNA maturation > tRNA acetylation > tRNA cytidine acetyltransferase adaptor protein (1)

RNA processing > RNA modification > tRNA maturation > tRNA acetylation > tRNA cytidine acetyltransferase (1):
LOC101258943

RNA processing > RNA modification > tRNA maturation > tRNA acetylation > tRNA cytidine acetyltransferase adaptor protein (1):
LOC101265890
